One subsystem of EMBL GEMs Acidovorax wautersii DSM 27981, a genome-scale metabolic model of Acidovorax wautersii DSM 27981: 6 reactions and 6 genes.
The model file names no subsystems; reactions are grouped by the subsystem or pathway that their identifiers have in BiGG, VMH, KEGG or MetaCyc, so a group may be only a fragment of its pathway.

1. Glutaminase, EC 6.3.5.5
   L-Glutamine + H2O -> L-Glutamate + Ammonium  (periplasm)
   Genes: WP_092936468.1

2. Glutamine synthetase, EC 6.3.1.2
   ATP + L-Glutamate + Ammonium -> ADP + L-Glutamine + H+ + Phosphate  (cytosol)
   Genes: WP_092939571.1

3. Glutaminase, EC 6.3.5.5
   L-Glutamine + H2O -> L-Glutamate + Ammonium  (cytosol)
   Genes: WP_092939846.1

4. Glutamate dehydrogenase  NAD, EC 1.4.1.4
   L-Glutamate + H2O + NAD+ -> 2-Oxoglutarate + H+ + NADH + Ammonium  (cytosol)
   Genes: WP_092940215.1

5. Glutamate dehydrogenase (NADP), EC 1.4.1.4
   L-Glutamate + H2O + NADP+ <-> 2-Oxoglutarate + H+ + NADPH + Ammonium  (cytosol)
   Genes: WP_092940215.1

6. Glutamate synthase (NADPH), EC 1.4.1.13
   2-Oxoglutarate + L-Glutamine + H+ + NADPH -> 2 L-Glutamate + NADP+  (cytosol)
   Genes: WP_092940517.1 and WP_092940518.1

Subsystem: Glutamate metabolism